7,8-dihydroneopterin triphosphate biosynthesis in Vibrio ezurae NBRC 102218

Class: Cofactor biosynthesis. Proteins placed by automatic annotation (unreviewed entries).

Sub-pathway: 7,8-dihydroneopterin triphosphate from GTP
Step 1 of 1: GTP cyclohydrolase I (EC 3.5.4.16). Genes: folE (VEZ01S_21_00440, U3B379)
  GTP + H2O = 7,8-dihydroneopterin 3'-triphosphate + formate + H(+) [RHEA:17473]
